Peptidoglycan biosynthesis in Chiloscyllium punctatum

Class: Cell wall biogenesis. Proteins placed by automatic annotation (unreviewed entries).

Member: UDP-N-acetylmuramate dehydrogenase (EC 1.3.1.98). Genes: chiPu_0033774 (A0A401U477)
  UDP-N-acetyl-alpha-D-muramate + NADP(+) = UDP-N-acetyl-3-O-(1-carboxyvinyl)-alpha-D-glucosamine + NADPH + H(+) [RHEA:12248]
Other members. Genes: chiPu_0030800 (A0A401TW13), chiPu_0031137 (A0A401TWV2)
